Methylglyoxal Metabolism in Azovibrio restrictus DSM 23866
Subsystem of EMBL GEMs Azovibrio restrictus DSM 23866, a genome-scale metabolic model of Azovibrio restrictus DSM 23866. It holds 5 reactions and 4 genes.
The model file names no subsystems; reactions are grouped by the subsystem or pathway that their identifiers have in BiGG, VMH, KEGG or MetaCyc, so a group may be only a fragment of its pathway.

1. Methylglyoxal synthase (MGSA), EC 4.2.3.3
   Dihydroxyacetone phosphate -> Methylglyoxal + Phosphate  (cytosol)
   Genes: none (spontaneous)

2. Aldose reductase (methylglyoxal) (ALR2), EC 1.1.1.-
   H+ + Methylglyoxal + NADPH -> Acetol + NADP+  (cytosol)
   Genes: WP_026687192.1

3. L-Lactaldehyde:NADP+ 1-oxidoreductase (LALDO3), EC 1.2.1.49
   H+ + Methylglyoxal + NADPH -> L-Lactaldehyde + NADP+  (cytosol)

4. Lactoylglutathione lyase (LGTHL), EC 4.4.1.5
   Reduced glutathione + Methylglyoxal -> (R)-S-Lactoylglutathione  (cytosol)
   Genes: WP_026686256.1

5. Hydroxyacylglutathione hydrolase (GLYOX), EC 3.1.2.6
   H2O + (R)-S-Lactoylglutathione -> Reduced glutathione + H+ + D-Lactate  (cytosol)
   Genes: WP_026685330.1 or WP_026687767.1